EMBL GEMs Hyphomonas johnsonii MHS 2: Reactions with no subsystem
Organism: Hyphomonas johnsonii MHS 2
24 reactions and 13 genes.

- Nicotinamide adenine dinucleotide + 1-Propanol ⇌ H+ + Nicotinamide adenine dinucleotide - reduced + Propanal in the cytosol. Alcohol dehydrogenase (propanol) (EC 1.1.1.202), encoded by WP_035617992.1.
- L-Homocysteine + L-Serine → H2O + L Cystathionine in the cytosol. Cystathionine b synthase, no gene assigned.
- H2O + L Cystathionine → 2-Oxobutanoate + L-Cysteine + Ammonium in the cytosol. Cystathionine g lyase, encoded by WP_035613638.1.
- 2 Reduced glutathione + S-Sulfo-L-cysteine ⇌ L-Cysteine + Oxidized glutathione + H+ + Sulfite in the cytosol. SCYSSL, no gene assigned.
- 0.000215957 10-Formyltetrahydrofolate + 0.497466 L-Alanine + 0.000215957 S-Adenosyl-L-methionine + 0.286451 L-Arginine + 0.233442 L-Asparagine + 0.233442 L-Aspartate + 52.4155 ATP + 0.00504062 Calcium + 0.00504062 Chloride + 0.000557809 Coenzyme A + 9.68419e-05 Co2+ + 0.129292 CTP + 0.000686609 Cu2+ + 0.0886878 L-Cysteine + 0.0253397 DATP + 0.0261638 DCTP + 0.0261638 DGTP + 0.0253397 DTTP + 0.000215957 Flavin adenine dinucleotide oxidized + 0.00650293 Fe2+ + 0.00756142 Fe3+ + 0.254849 L-Glutamine + 0.254849 L-Glutamate + 0.59329 Glycine + 0.208303 GTP + 47.0666 H2O + 0.0917461 L-Histidine + 0.281354 L-Isoleucine + 0.189029 Potassium + 0.436303 L-Leucine + 0.332324 L-Lysine + 0.148832 L-Methionine + 0.00840103 Magnesium + 0.000215957 5,10-Methylenetetrahydrofolate + 0.000669178 Mn2+ + 9.68419e-05 Menaquinol 8 + 0.00177318 Nicotinamide adenine dinucleotide + 0.000432883 Nicotinamide adenine dinucleotide phosphate + 0.179414 L-Phenylalanine + 0.214074 L-Proline + 0.000215957 Pyridoxal 5'-phosphate + 0.000215957 Riboflavin + 0.208977 L-Serine + 0.004201 Sulfate + 0.000215957 5,6,7,8-Tetrahydrofolate + 0.000215957 Thiamine diphosphate + 0.245675 L-Threonine + 0.0550478 L-Tryptophan + 0.133541 L-Tyrosine + 0.0968419 Undecaprenyl-diphospho-N-acetylmuramoyl-(N-acetylglucosamine)-L-ala-D-glu-meso-2,6-diaminopimeloyl-D-ala-D-ala + 0.139553 UTP + 0.409798 L-Valine + 0.000330231 Zinc → 52.2462 ADP + 52.2462 H+ + 52.242 Phosphate + 0.749462 Diphosphate in the cytosol. Biomass reaction, no gene assigned.
- (S)-3-Hydroxydodecanoyl-CoA ⇌ H2O + Trans Dodec 2 enoyl CoA in the cytosol. 3 hydroxyacyl CoA dehydratase  3 hydroxydodecanoyl CoA, encoded by WP_035612983.1 or WP_035619436.1.
- Glutaredoxin (oxidized) + 2 Reduced glutathione → Glutaredoxin (reduced) + Oxidized glutathione in the cytosol. Glutaredoxin reductase (EC 1.8.4.2), encoded by WP_035616667.1.
- Acetoacetyl-CoA + H+ + Nicotinamide adenine dinucleotide - reduced ⇌ Nicotinamide adenine dinucleotide + S 3 Hydroxybutyryl CoA in the cytosol. 3 hydroxyacyl CoA dehydrogenase  acetoacetyl CoA, encoded by WP_035616342.1.
- S 3 Hydroxybutyryl CoA ⇌ Crotonoyl-CoA + H2O in the cytosol. 3 hydroxyacyl CoA dehydratase  3 hydroxybutanoyl CoA, encoded by WP_035612983.1 or WP_035619436.1.
- (S)-2-Acetolactate + H+ + Nicotinamide adenine dinucleotide phosphate - reduced → (R)-2,3-Dihydroxy-3-methylbutanoate + Nicotinamide adenine dinucleotide phosphate in the cytosol. Acetohydroxy acid isomeroreductase (EC 1.1.1.86), encoded by WP_035615681.1.
- 3-Oxohexanoyl-CoA + Coenzyme A → Acetyl-CoA + Butanoyl-CoA in the cytosol. 3-ketoacyl-CoA thiolase (EC 2.3.1.9), encoded by WP_035612680.1 or WP_035615540.1.
- Acetoacetyl-CoA + Acetyl-CoA + H2O → Coenzyme A + H+ + Hydroxymethylglutaryl CoA in the cytosol. Hydroxymethylglutaryl CoA synthase (ir) (EC 2.3.3.10), no gene assigned.
- 3-Oxooctanoyl-CoA + Coenzyme A → Acetyl-CoA + Hexanoyl-CoA (n-C6:0CoA) in the cytosol. 3-ketoacyl-CoA thiolase (EC 2.3.1.9), encoded by WP_035612680.1.
- 3-Oxodecanoyl-CoA + Coenzyme A → Acetyl-CoA + Octanoyl-CoA (n-C8:0CoA) in the cytosol. 3-ketoacyl-CoA thiolase (EC 2.3.1.9), encoded by WP_035612680.1.
- 3-Oxododecanoyl-CoA + Coenzyme A → Acetyl-CoA + Decanoyl-CoA (n-C10:0CoA) in the cytosol. 3-ketoacyl-CoA thiolase (EC 2.3.1.9), encoded by WP_035612680.1.
- 3-Oxotetradecanoyl-CoA + Coenzyme A → Acetyl-CoA + Dodecanoyl-CoA (n-C12:0CoA) in the cytosol. 3-ketoacyl-CoA thiolase (EC 2.3.1.9), encoded by WP_035612680.1.
- 3-Oxohexadecanoyl-CoA + Coenzyme A → Acetyl-CoA + Tetradecanoyl-CoA (n-C14:0CoA) in the cytosol. 3-ketoacyl-CoA thiolase (EC 2.3.1.9), encoded by WP_035612680.1.
- Nicotinate D-ribonucleotide + Diphosphate ⇌ H+ + Nicotinate + 5-Phospho-alpha-D-ribose 1-diphosphate in the cytosol. Nicotinate phosphoribosyltransferase, no gene assigned.
- H2O + 2-Oxopent-4-enoate → 4-Hydroxy-2-oxopentanoate in the cytosol. OP4ENH3 (EC 4.2.1.80), no gene assigned.
- 4-Hydroxy-2-oxopentanoate → Acetaldehyde + Pyruvate in the cytosol. HOPNTAL3 (EC 4.1.3.39), no gene assigned.
- 3-Phospho-D-glyceroyl phosphate + ADP ⇌ 3-Phospho-D-glycerate + ATP in the cytosol. Phosphoglycerate kinase, encoded by WP_035618024.1.
- 3-Phospho-D-glycerate ⇌ D-Glycerate 2-phosphate in the cytosol. Phosphoglycerate mutase (EC 5.4.2.12), encoded by WP_035616150.1.
- L-Glutamate + N-Succinyl-2-L-amino-6-oxoheptanedioate → 2-Oxoglutarate + N-Succinyl-LL-2,6-diaminoheptanedioate in the cytosol. Succinyldiaminopimelate transaminase (EC 2.6.1.17), encoded by WP_035618789.1.
- D-Fructose → D-Glucose in the cytosol. Xylose isomerase (EC 5.3.1.5), encoded by WP_051618325.1.

Genes: WP_035617992.1, WP_035613638.1, WP_035612983.1, WP_035619436.1, WP_035616667.1, WP_035616342.1, WP_035615681.1, WP_035612680.1, WP_035615540.1, WP_035618024.1, WP_035616150.1, WP_035618789.1, WP_051618325.1